280871.6 (emmamglass/ProbioticsAndWomensHealth): Amino sugar and nucleotide sugar metabolism
Organism: Mycolicibacterium llatzerense
14 reactions and 21 genes.
The model file names no subsystems; reactions are grouped by the subsystem or pathway that their identifiers have in BiGG, VMH, KEGG or MetaCyc, so a group may be only a fragment of its pathway.
Identifiers like mmob:F6R98_02640 are KEGG genes, often of other species, which seem to stand in for this genome's matching genes.

- CDP-4-dehydro-3,6-dideoxy-D-glucose + NAD + H2O <=> NADH + CDP-4-dehydro-6-deoxy-D-glucose + H+ in the cytosol. CDP-4-dehydro-3,6-dideoxy-D-glucose:NAD+ 3-oxydoreductase (EC 1.17.1.1), encoded by mmob:F6R98_02640 or ais:BUW96_08720 or afi:Acife_2067.
- NADP + H2O + CDP-4-dehydro-3,6-dideoxy-D-glucose <=> NADPH + H+ + CDP-4-dehydro-6-deoxy-D-glucose in the cytosol. CDP-4-dehydro-3,6-dideoxy-D-glucose:NADP+ 3-oxydoreductase (EC 1.17.1.1), encoded by mmob:F6R98_02640 or ais:BUW96_08720 or afi:Acife_2067.
- UDP-N-acetyl-D-mannosamine + H2O + 2 NAD <=> UDP-N-acetyl-D-mannosaminouronate + 2 NADH + 3 H+ in the cytosol. UDP-N-acetyl-D-mannosamine:NAD+ 1-oxidoreductase (EC 1.1.1.-, 1.1.1.336), encoded by mphl:MPHLCCUG_01587.
- Chitobiose + H2O <=> 2 N-Acetyl-beta-D-glucosamine in the cytosol. chitobiose N-acetylglucosaminohydrolase (EC 3.2.1.52), encoded by rmg:Rhom172_1941 or mcb:Mycch_0226 or pth:PTH_2281 or sru:SRU_0372 or mhas:MHAS_04572 or rbar:AWN76_000305.
- N-Acetyl-beta-D-glucosamine + Protein N-pros-phosphohistidine <=> N-Acetyl-D-glucosamine 6-phosphate + Protein histidine in the cytosol. Protein-N(pai)-phosphohistidine:sugar N(pai)-phosphotransferase (EC 2.7.1.69), encoded by msa:Mycsm_01695.
- N-Acetyl-D-glucosamine 6-phosphate + H2O <=> Acetate + D-Glucosamine phosphate in the cytosol. N-Acetyl-D-glucosamine-6-phosphate amidohydrolase (EC 3.5.1.25), encoded by ssyi:EKG83_45700 or tfu:Tfu_2473 or mdx:BTO20_27040.
- D-Glucosamine phosphate <=> D-Glucosamine1-phosphate in the cytosol. Phosphoglucosamine Mutase (EC 5.4.2.10), encoded by msa:Mycsm_01094.
- D-Glucosamine1-phosphate + Acetyl-CoA => CoA + H+ + N-Acetyl-D-glucosamine1-phosphate in the cytosol. Glucosamine-1-Phosphate N-Acetyltransferase (EC 2.3.1.157), encoded by myv:G155_23975.
- N-Acetyl-D-glucosamine1-phosphate + UTP <=> UDP-N-acetylglucosamine + PPi in the cytosol. Udp-N-Acetylglucosamine Diphosphorylase (EC 2.7.7.23), encoded by myv:G155_23975.
- Phosphoenolpyruvate + UDP-N-acetylglucosamine => UDP-N-acetylglucosamine enolpyruvate + Phosphate in the cytosol. Phosphoenolpyruvate:Udp-N-Acetyl-D-Glucosamine 1-Carboxyvinyl-Transferase (EC 2.5.1.7), encoded by mrh:MycrhN_3838 or aef:GEV26_08820.
- UDP-MurNAc + NADP <=> UDP-N-acetylglucosamine enolpyruvate + NADPH + H+ in the cytosol. UDP-N-acetylmuramate:NADP+ oxidoreductase (EC 1.1.1.158, 1.3.1.98), encoded by msa:Mycsm_00539.
- UDP-MurNAc + NAD <=> NADH + H+ + UDP-N-acetylglucosamine enolpyruvate in the cytosol. UDP-N-acetylmuramate:NADP+ oxidoreductase (EC 1.1.1.158, 1.3.1.98), encoded by msa:Mycsm_00539.
- N-Acetylmuramate + Protein N-pros-phosphohistidine <=> 2-acetamido-3-O-[(1R)-1-carboxylatoethyl]-2-deoxy-6-O-phosphonato-beta-D-glucopyranose + Protein histidine in the cytosol. Protein-N(pai)-phosphohistidine:sugar N(pai)-phosphotransferase (EC 2.7.1.69), encoded by myv:G155_10340.
- CDP-glucose => CDP-4-dehydro-6-deoxy-D-glucose + H2O in the cytosol. CDPglucose 4,6-hydro-lyase (EC 4.2.1.45), encoded by saci:Sinac_3926.